Chorismate biosynthesis in Pontibacter mucosus

Class: Metabolic intermediate biosynthesis. Proteins placed by automatic annotation (unreviewed entries).

Sub-pathway: chorismate from D-erythrose 4-phosphate and phosphoenolpyruvate
Step 3 of 7: 3-dehydroquinate dehydratase (EC 4.2.1.10). Genes: aroQ (C8N40_10499, A0A2T5YJ88)
  3-dehydroquinate = 3-dehydroshikimate + H2O [RHEA:21096]
Step 5 of 7: shikimate kinase (EC 2.7.1.71). Genes: aroK (C8N40_101478, A0A2T5YTK2)
  shikimate + ATP = 3-phosphoshikimate + ADP + H(+) [RHEA:13121]
Step 6 of 7: 3-phosphoshikimate 1-carboxyvinyltransferase (EC 2.5.1.19). Genes: aroA (C8N40_10760, A0A2T5YFE6)
  3-phosphoshikimate + phosphoenolpyruvate = 5-O-(1-carboxyvinyl)-3-phosphoshikimate + phosphate [RHEA:21256]
Step 7 of 7: chorismate synthase (EC 4.2.3.5). Genes: aroC (C8N40_104382, A0A2T5YK11)
  5-O-(1-carboxyvinyl)-3-phosphoshikimate = chorismate + phosphate [RHEA:21020]
